Organism: Hymenobacter metallilatus. Proteins placed by automatic annotation (unreviewed entries).

Member: UDP-3-O-(3-hydroxymyristoyl)glucosamine N-acyltransferase (EC 2.3.1.191). Genes: lpxD (EI290_11140, A0A3R9NFN1)
  a UDP-3-O-[(3R)-3-hydroxyacyl]-alpha-D-glucosamine + a (3R)-hydroxyacyl-[ACP] = a UDP-2-N,3-O-bis[(3R)-3-hydroxyacyl]-alpha-D-glucosamine + holo-[ACP] + H(+) [RHEA:53836]

Pathway: LPS lipid A biosynthesis (bacterial outer membrane biogenesis) in Hymenobacter metallilatus.
